A KEGG organism pathway
Organism: Bizionia sp. M204 (Prokaryotes > Bacteria > Bacteroidota > Bizionia)
Derived from the reference map by orthology, which does not show that the pathway is active here.

[Reaction sequence 1]
(1) Pyruvate => (S)-2-Acetolactate. (S)-2-Acetolactate + CO2 <=> 2 Pyruvate (R00226, EC 2.2.1.6). Catalysed by acetolactate synthase I/II/III large subunit: ilvB (GMA17_10880); acetolactate synthase I/III small subunit: ilvN (GMA17_10885).
(2) (S)-2-Acetolactate <=> 3-Hydroxy-3-methyl-2-oxobutanoic acid (R05071, EC 1.1.1.86). Catalysed by ketol-acid reductoisomerase: ilvC (GMA17_10890).
(3) 3-Hydroxy-3-methyl-2-oxobutanoic acid <=> (R)-2,3-Dihydroxy-3-methylbutanoate. (R)-2,3-Dihydroxy-3-methylbutanoate + NADP+ <=> 3-Hydroxy-3-methyl-2-oxobutanoic acid + NADPH + H+ (R04440, EC 1.1.1.86). Catalysed by ketol-acid reductoisomerase: ilvC.
* Alternative to steps 2-3: (S)-2-Acetolactate => (R)-2,3-Dihydroxy-3-methylbutanoate. (R)-2,3-Dihydroxy-3-methylbutanoate + NADP+ <=> (S)-2-Acetolactate + NADPH + H+ (R04439, EC 1.1.1.86). Catalysed by ketol-acid reductoisomerase: ilvC.
(4) (R)-2,3-Dihydroxy-3-methylbutanoate => 3-Methyl-2-oxobutanoic acid. (R)-2,3-Dihydroxy-3-methylbutanoate <=> 3-Methyl-2-oxobutanoic acid + H2O (R04441, EC 4.2.1.9). Catalysed by dihydroxy-acid dehydratase: ilvD (GMA17_10875).
(5) 3-Methyl-2-oxobutanoic acid => L-Valine. L-Valine + 2-Oxoglutarate <=> 3-Methyl-2-oxobutanoic acid + L-Glutamate (R01214, EC 2.6.1.42). Catalysed by branched-chain amino acid aminotransferase: GMA17_01670, GMA17_06435, GMA17_10870.
(6) New starting compound: 2-Oxobutanoate => (S)-2-Aceto-2-hydroxybutanoate. Pyruvate + 2-Oxobutanoate <=> (S)-2-Aceto-2-hydroxybutanoate + CO2 (R08648, EC 2.2.1.6). Catalysed by acetolactate synthase I/II/III large subunit: ilvB; acetolactate synthase I/III small subunit: ilvN.
(7) (S)-2-Aceto-2-hydroxybutanoate <=> (R)-3-Hydroxy-3-methyl-2-oxopentanoate (R05069, EC 1.1.1.86). Catalysed by ketol-acid reductoisomerase: ilvC.
(8) (R)-3-Hydroxy-3-methyl-2-oxopentanoate <=> (R)-2,3-Dihydroxy-3-methylpentanoate. (R)-2,3-Dihydroxy-3-methylpentanoate + NADP+ <=> (R)-3-Hydroxy-3-methyl-2-oxopentanoate + NADPH + H+ (R05068, EC 1.1.1.86). Catalysed by ketol-acid reductoisomerase: ilvC.
(9) (R)-2,3-Dihydroxy-3-methylpentanoate => (S)-3-Methyl-2-oxopentanoic acid. (R)-2,3-Dihydroxy-3-methylpentanoate <=> (S)-3-Methyl-2-oxopentanoic acid + H2O (R05070, EC 4.2.1.9). Catalysed by dihydroxy-acid dehydratase: ilvD.
(10) (S)-3-Methyl-2-oxopentanoic acid => L-Isoleucine. L-Isoleucine + 2-Oxoglutarate <=> (S)-3-Methyl-2-oxopentanoic acid + L-Glutamate (R02199, EC 2.6.1.42). Catalysed by branched-chain amino acid aminotransferase: GMA17_01670, GMA17_06435, GMA17_10870.

[Further reactions]
* L-Threonine => 2-Oxobutanoate. L-Threonine <=> 2-Oxobutanoate + Ammonia (R00996, EC 4.3.1.19). Catalysed by threonine dehydratase: ilvA (GMA17_10895).
* 3-Methyl-2-oxobutanoic acid => L-Valine. L-Valine + H2O + NAD+ <=> 3-Methyl-2-oxobutanoic acid + Ammonia + NADH + H+ (R01434, EC 1.4.1.9). Catalysed by leucine dehydrogenase: GMA17_07875.
* (S)-3-Methyl-2-oxopentanoic acid => L-Isoleucine. L-Isoleucine + NAD+ + H2O <=> (S)-3-Methyl-2-oxopentanoic acid + Ammonia + NADH + H+ (R02196, EC 1.4.1.9). Catalysed by leucine dehydrogenase: GMA17_07875.
* L-Leucine <=> 4-Methyl-2-oxopentanoate. L-Leucine + H2O + NAD+ <=> 4-Methyl-2-oxopentanoate + Ammonia + NADH + H+ (R01088, EC 1.4.1.9). Catalysed by leucine dehydrogenase: GMA17_07875.
* L-Leucine <=> 4-Methyl-2-oxopentanoate. L-Leucine + 2-Oxoglutarate <=> 4-Methyl-2-oxopentanoate + L-Glutamate (R01090, EC 2.6.1.42). Catalysed by branched-chain amino acid aminotransferase: GMA17_01670, GMA17_06435, GMA17_10870.

This pathway is Valine, leucine and isoleucine biosynthesis - Bizionia sp. M204.
KEGG pathway bia00290
Class: Metabolism > Amino acid metabolism

[Modules complete in this genome]
* Valine/isoleucine biosynthesis, pyruvate => valine / 2-oxobutanoate => isoleucine (M00019)
* Isoleucine biosynthesis, threonine => 2-oxobutanoate => isoleucine (M00570)
